L-leucine biosynthesis in endosymbiont of Escarpia spicata

Class: Amino-acid biosynthesis. Proteins placed by automatic annotation (unreviewed entries).

Sub-pathway: L-leucine from 3-methyl-2-oxobutanoate
Step 1 of 4: 2-isopropylmalate synthase (EC 2.3.3.13). Genes: leuA (DIZ78_11595, A0A370DJX8)
  3-methyl-2-oxobutanoate + acetyl-CoA + H2O = (2S)-2-isopropylmalate + CoA + H(+) [RHEA:21524]
Step 2 of 4: 3-isopropylmalate dehydratase (EC 4.2.1.33). Genes: leuC (DIZ78_01885, A0A370DSQ0), leuD (DIZ78_01890, A0A370DTP3)
  (2R,3S)-3-isopropylmalate = (2S)-2-isopropylmalate [RHEA:32287]
Step 3 of 4: 3-isopropylmalate dehydrogenase (EC 1.1.1.85). Genes: leuB (DIZ78_01895, A0A370DSM1)
  (2R,3S)-3-isopropylmalate + NAD(+) = 4-methyl-2-oxopentanoate + CO2 + NADH [RHEA:32271]
Step 4 of 4: branched-chain-amino-acid transaminase (EC 2.6.1.42). Genes: ilvE (DIZ78_08065, A0A370DPN7)
  L-isoleucine + 2-oxoglutarate = (S)-3-methyl-2-oxopentanoate + L-glutamate [RHEA:24801]
  L-leucine + 2-oxoglutarate = 4-methyl-2-oxopentanoate + L-glutamate [RHEA:18321]
  L-valine + 2-oxoglutarate = 3-methyl-2-oxobutanoate + L-glutamate [RHEA:24813]
